L-valine degradation in Actinacidiphila rubida

Class: Amino-acid degradation. Proteins placed by automatic annotation (unreviewed entries).

Member: valine dehydrogenase (NAD(+)) (EC 1.4.1.23). Genes: SAMN05216267_102827 (A0A1H8Q403)
  L-valine + NAD(+) + H2O = 3-methyl-2-oxobutanoate + NH4(+) + NADH + H(+) [RHEA:30763]
